Organism: Thiorhodococcus minor. Proteins placed by automatic annotation (unreviewed entries).

Sub-pathway: N(2)-acetyl-L-ornithine from L-glutamate
Step 1 of 4: amino-acid N-acetyltransferase (EC 2.3.1.1). Genes: argA (G3446_13485, A0A6M0JZK0)
  L-glutamate + acetyl-CoA = N-acetyl-L-glutamate + CoA + H(+) [RHEA:24292]
Step 1 of 4: amino-acid N-acetyltransferase (EC 2.3.1.1); glutamate N-acetyltransferase (EC 2.3.1.35). Genes: argJ (G3446_08735, A0A6M0JY34)
  L-glutamate + acetyl-CoA = N-acetyl-L-glutamate + CoA + H(+) [RHEA:24292]
  N(2)-acetyl-L-ornithine + L-glutamate = N-acetyl-L-glutamate + L-ornithine [RHEA:15349]
Step 2 of 4: acetylglutamate kinase (EC 2.7.2.8). Genes: argB (G3446_06670, A0A6M0JZR8)
  N-acetyl-L-glutamate + ATP = N-acetyl-L-glutamyl 5-phosphate + ADP [RHEA:14629]
Step 3 of 4: N-acetyl-gamma-glutamyl-phosphate reductase (EC 1.2.1.38). Genes: argC (G3446_22085, A0A6M0K422)
  N-acetyl-L-glutamate 5-semialdehyde + phosphate + NADP(+) = N-acetyl-L-glutamyl 5-phosphate + NADPH + H(+) [RHEA:21588]
Step 4 of 4: acetylornithine transaminase (EC 2.6.1.11). Genes: argD (G3446_16995, A0A6M0K5D3)
  N(2)-acetyl-L-ornithine + 2-oxoglutarate = N-acetyl-L-glutamate 5-semialdehyde + L-glutamate [RHEA:18049]

Sub-pathway: carbamoyl phosphate from bicarbonate
Step 1 of 1: carbamoyl-phosphate synthase (glutamine-hydrolyzing) (EC 6.3.5.5). Genes: carA (G3446_20115, A0A6M0K4G1)
  hydrogencarbonate + L-glutamine + 2 ATP + H2O = carbamoyl phosphate + L-glutamate + 2 ADP + phosphate + 2 H(+) [RHEA:18633]
  L-glutamine + H2O = L-glutamate + NH4(+) [RHEA:15889]
Step 1 of 1: carbamoyl-phosphate synthase (glutamine-hydrolyzing) (EC 6.3.5.5); carbamoyl-phosphate synthase (ammonia) (EC 6.3.4.16). Genes: carB (G3446_20120, A0A6M0K307)
  hydrogencarbonate + L-glutamine + 2 ATP + H2O = carbamoyl phosphate + L-glutamate + 2 ADP + phosphate + 2 H(+) [RHEA:18633]
  hydrogencarbonate + NH4(+) + 2 ATP = carbamoyl phosphate + 2 ADP + phosphate + 2 H(+) [RHEA:18029]

Sub-pathway: L-arginine from L-ornithine and carbamoyl phosphate
Step 2 of 3: argininosuccinate synthase (EC 6.3.4.5). Genes: argG (G3446_20275, A0A6M0K5I1)
  L-citrulline + L-aspartate + ATP = 2-(N(omega)-L-arginino)succinate + AMP + diphosphate + H(+) [RHEA:10932]
Step 3 of 3: argininosuccinate lyase (EC 4.3.2.1). Genes: argH (G3446_17905, A0A6M0K1U6)
  2-(N(omega)-L-arginino)succinate = fumarate + L-arginine [RHEA:24020]

Pathway: L-arginine biosynthesis (amino-acid biosynthesis) in Thiorhodococcus minor.
